Organism: Sorghum bicolor
Source: MapMan bin assignment (PLAZA 5.0)

Outer membrane TOM system (11):
LOC110429845 LOC8054661 LOC8055901 LOC8056918 LOC8059370 LOC8062531 LOC8075535 LOC8084858 Sobic.001G162800 Sobic.004G231600 Sobic.005G089300

Outer membrane SAM insertion system (6):
LOC8070902, LOC8070321, LOC8079967, Sobic.001G064200, LOC8076984, LOC8085419

Inner membrane TIM system (22):
LOC110430475, LOC110436961, LOC8054326, LOC8056157, LOC8056611, LOC8059118, LOC8060661, LOC8062033, LOC8065152, LOC8067409, LOC8069835, LOC8069836, LOC8070018, LOC8073913, LOC8077395, LOC8078004, LOC8079233, LOC8079387, LOC8080494, LOC8084091, LOC8084164, LOC8084980

Inner membrane TIM22 insertion system (10):
LOC8071433, LOC8060600, LOC8081123, LOC8081791, LOC8068107, LOC8076026, Sobic.008G103250, LOC8080222, LOC8078005, LOC8068672

Inner membrane presequence-dependent insertion system (2):
LOC8063188, LOC8077999

MapMan bin: Protein translocation > mitochondrion
Identifier: 23.2
Parent bin: Protein translocation
Child terms with annotated genes: Protein translocation > mitochondrion > outer mitochondrion membrane TOM translocation system (11); Protein translocation > mitochondrion > outer mitochondrion membrane SAM insertion system (6); Protein translocation > mitochondrion > inner mitochondrion membrane TIM translocation system (22); Protein translocation > mitochondrion > inner mitochondrion membrane TIM22 insertion system (10); Protein translocation > mitochondrion > inner mitochondrion membrane presequence-dependent insertion system (2)
